Proteasomal Pup-dependent pathway in Nocardiopsis algeriensis

Class: Protein degradation. Proteins placed by automatic annotation (unreviewed entries).

Other members. Genes: pafA (FHS13_003141, A0A841IR77), prcA (FHS13_003142, A0A841ISC6), pup (FHS13_003144, A0A841IV90), prcB (FHS13_003143, A0A841IXF6)
